Organism: Moniliophthora roreri MCA 2997. Proteins placed by automatic annotation (unreviewed entries).

Member: ribonucleoside-diphosphate reductase (EC 1.17.4.1). Genes: Moror_13577 (V2XDA1)
  a 2'-deoxyribonucleoside 5'-diphosphate + [thioredoxin]-disulfide + H2O = a ribonucleoside 5'-diphosphate + [thioredoxin]-dithiol [RHEA:23252]

Pathway: DNA replication (genetic information processing) in Moniliophthora roreri MCA 2997.
